Organism: Aquilegia oxysepala
Source: MapMan bin assignment (PLAZA 5.0)

Genes assigned to this bin (1):
- Aqoxy5G00314

MapMan bin: DNA damage response > nonhomologous end-joining (NHEJ) repair > LIG4-XRCC4 ligase complex > component XRCC4
Identifier: 14.4.3.2
Parent bin: DNA damage response > nonhomologous end-joining (NHEJ) repair > LIG4-XRCC4 ligase complex
